BF2
Organism: Gallus gallus

Receptors in cell-cell communication lists:
1. CD8A: listed by ConnectomeDB2025; inferred from the human pair; PMID 10809759, 21645925
2. IGSF1: listed by ConnectomeDB2025; inferred from the human pair; PMID 12853576, 12897781, 21270408, 21559424, 9531263, 19858347
3. ITGAV (Integrin alpha-V): listed by ConnectomeDB2025; inferred from the human pair; PMID 9813179
4. ITGB3: listed by ConnectomeDB2025; inferred from the human pair; PMID 9813179
5. LOC769174: listed by ConnectomeDB2025; inferred from the human pair; PMID 15728498, 9486650, 9886400